Nucleocytoplasmic transport - Salvelinus namaycush (lake trout)
KEGG pathway snh03013
Organism: Salvelinus namaycush (lake trout) (Eukaryotes > Animals > Fishes > other Teleostei)
The steps and any description are KEGG's general ones. This genome's genes are matched to them by orthology.
Class: Genetic Information Processing > Translation

[Genes]
- 120022174: elongation factor 1-alpha, oocyte form [K03231]
- 120046556: elongation factor 1-alpha, somatic form-like [K03231]
- 120033533: sentrin-specific protease 2-like isoform X1 [K03345; EC 3.4.22.68]
- 120051336: sentrin-specific protease 2-like isoform X1 [K03345; EC 3.4.22.68]
- 120034954: GTP-binding nuclear protein Ran-like [K07936]
- ran (120048095): GTP-binding nuclear protein Ran [K07936]
- 120051986: GTP-binding nuclear protein Ran-like [K07936]
- 120062295: GTP-binding nuclear protein Ran [K07936]
- 120034581: SUMO-conjugating enzyme UBC9-like [K10577]
- ube2ib (120046246): SUMO-conjugating enzyme UBC9-A isoform X1 [K10577]
- 120032595: small ubiquitin-related modifier 2-like [K12160]
- 120033318: small ubiquitin-related modifier 1 [K12160]
- 120033563: small ubiquitin-related modifier 3 [K12160]
- 120035378: small ubiquitin-related modifier 3-like [K12160]
- 120041323: small ubiquitin-related modifier 3-like [K12160]
- 120050467: small ubiquitin-related modifier 1-like [K12160]
- 120051334: small ubiquitin-related modifier 3 [K12160]
- 120066634: small ubiquitin-related modifier 2-like [K12160]
- ddx39b (120022275): DEAD (Asp-Glu-Ala-Asp) box polypeptide 39B [K12812; EC 5.6.2.7]
- acin1a (120020208): apoptotic chromatin condensation inducer in the nucleus isoform X1 [K12875]
- acin1b (120030297): apoptotic chromatin condensation inducer 1b [K12875]
- 120049714: apoptotic chromatin condensation inducer in the nucleus-like isoform X1 [K12875]
- 120056089: apoptotic chromatin condensation inducer in the nucleus-like isoform X1 [K12875]
- 120031426: RNA-binding protein 8A-like isoform X1 [K12876]
- 120047603: RNA-binding protein 8A isoform X1 [K12876]
- 120051898: protein mago nashi homolog [K12877]
- magoh (120054981): protein mago nashi homolog [K12877]
- thoc1 (120020259): THO complex subunit 1 [K12878]
- 120055986: THO complex subunit 1-like isoform X1 [K12878]
- 120045128: THO complex subunit 2-like isoform X1 [K12879]
- 120057138: THO complex subunit 2-like isoform X1 [K12879]
- thoc3 (120062077): THO complex subunit 3 [K12880]
- 120032609: THO complex subunit 4-like [K12881]
- 120034379: aly/REF export factor 2-like isoform X1 [K12881]
- alyref (120039442): THO complex subunit 4 [K12881]
- 120066057: THO complex subunit 4-like [K12881]
- 120048062: nuclear cap-binding protein subunit 1 isoform X1 [K12882]
- 120062272: nuclear cap-binding protein subunit 1-like isoform X1 [K12882]
- ncbp2 (120055064): nuclear cap-binding protein subunit 2 isoform X1 [K12883]
- 120032841: eukaryotic initiation factor 4A-III [K13025; EC 5.6.2.7]
- 120065038: eukaryotic initiation factor 4A-III [K13025; EC 5.6.2.7]
- 120023416: pinin-like isoform X1 [K13114]
- 120060417: pinin-like [K13114]
- snupn (120066054): snurportin-1 [K13151]
- 120023788: serine/arginine repetitive matrix protein 1-like isoform X1 [K13171]
- 120060277: serine/arginine repetitive matrix protein 1-like isoform X1 [K13171]
- 120029000: THO complex subunit 5 homolog [K13174]
- 120063310: THO complex subunit 5 homolog [K13174]
- thoc6 (120033145): THO complex subunit 6 homolog [K13175]
- thoc7 (120020611): LOW QUALITY PROTEIN: THO complex subunit 7 homolog [K13176]
- 120065711: THO complex subunit 7 homolog [K13176]
- sec13 (120065497): protein SEC13 homolog [K14004]
- nxt2 (120034925): NTF2-related export protein 1/2 [K14285]
- 120062045: NTF2-related export protein 1/2 [K14285]
- 120029988: exportin-5-like [K14289]
- 120046727: exportin-5-like [K14289]
- 120032565: exportin-1-like [K14290]
- 120046855: exportin-1 isoform X1 [K14290]
- xpo1a (120065511): exportin-1 [K14290]
- phax (120025786): phosphorylated adapter RNA export protein [K14291]
- 120033919: importin subunit beta-1 isoform X1 [K14293]
- 120035148: importin subunit beta-1-like isoform X1 [K14293]
- 120059248: partner of Y14 and mago A [K14294]
- 120022148: nuclear pore complex protein Nup153-like isoform X1 [K14296]
- 120045165: nuclear pore complex protein Nup98-Nup96-like isoform X1 [K14297]
- 120057095: nuclear pore complex protein Nup98-Nup96-like isoform X1 [K14297]
- 120058976: mRNA export factor-like isoform X1 [K14298]
- 120060746: mRNA export factor isoform X1 [K14298]
- seh1l (120026791): nucleoporin SEH1 isoform X1 [K14299]
- 120030822: nucleoporin SEH1-like [K14299]
- 120032601: nuclear pore complex protein Nup133-like [K14300]
- 120066376: nuclear pore complex protein Nup133-like [K14300]
- 120037101: nuclear pore complex protein Nup107-like [K14301]
- nup107 (120050140): nuclear pore complex protein Nup107 [K14301]
- 120049365: nucleoporin Nup37-like isoform X1 [K14302]
- 120054151: nuclear pore complex protein Nup160-like isoform X1 [K14303]
- 120065880: nuclear pore complex protein Nup160-like [K14303]
- nup85 (120044715): nuclear pore complex protein Nup85 [K14304]
- 120019683: nucleoporin Nup43-like isoform X1 [K14305]
- 120024279: nucleoporin Nup43-like [K14305]
- 120045101: nuclear pore complex protein Nup62 [K14306]
- nup62l (120057164): nuclear pore complex protein Nup62 [K14306]
- 120027832: nucleoporin p58/p45-like isoform X1 [K14307]
- 120050933: nucleoporin p58/p45-like isoform X1 [K14307]
- nup54 (120026508): nuclear pore complex protein Nup54 [K14308]
- nup205 (120054100): nuclear pore complex protein Nup205 [K14310]
- nup188 (120026378): nuclear pore complex protein Nup188 [K14311]
- 120025790: nuclear pore complex protein Nup155 [K14312]
- nup210 (120059502): nuclear pore complex protein Nup210 [K14314]
- ndc1 (120056201): nucleoporin NDC1 [K14315]
- 120031031: nuclear pore complex protein Nup121 [K14316]
- pom121 (120056996): nuclear pore complex protein Nup121 [K14316]
- 120020999: nuclear pore complex protein Nup214 [K14317]
- nup214 (120025721): nuclear pore complex protein Nup214 [K14317]
- nup88 (120030868): nuclear pore complex protein Nup88 [K14318]
- 120034105: ran GTPase-activating protein 1-like isoform X1 [K14319]
- 120059474: aladin-like isoform X1 [K14320]
- 120060751: aladin-like [K14320]
- 120034080: protein CASC3-like isoform X1 [K14323]
- 120035029: protein CASC3-like isoform X1 [K14323]
- 120033412: histone deacetylase complex subunit SAP18-like [K14324]
- 120051440: histone deacetylase complex subunit SAP18-like [K14324]
- 120020479: regulator of nonsense transcripts 1-like [K14326; EC 5.6.2.5, 5.6.2.3]
- 120053683: regulator of nonsense transcripts 1 isoform X1 [K14326; EC 5.6.2.5, 5.6.2.3]
- 120054681: regulator of nonsense transcripts 1-like isoform X1 [K14326; EC 5.6.2.5, 5.6.2.3]
- 120055805: regulator of nonsense transcripts 1-like isoform X1 [K14326; EC 5.6.2.5, 5.6.2.3]
- 120058182: regulator of nonsense transcripts 3A-like isoform X1 [K14328]
- upf3a (120064043): regulator of nonsense transcripts 3A [K14328]
- 120022698: importin subunit alpha-7-like [K15042]
- 120027213: importin subunit alpha-7 [K15042]
- 120031029: importin subunit alpha-6-like [K15042]
- 120048519: importin subunit alpha-6 [K15042]
- 120032787: importin subunit alpha-1-like [K15043]
- 120034126: importin subunit alpha-1-like isoform X1 [K15043]
- 120044613: importin subunit alpha-1-like [K15043]
- kpna7 (120056399): importin subunit alpha-8 [K15043]
- 120065556: importin subunit alpha-1-like [K15043]
- 120061521: exportin-2 [K18423]
- 120065281: exportin-2-like [K18423]
- 120057705: ATP-dependent RNA helicase DDX19B-like [K18655; EC 5.6.2.7]
- zgc:193690 (120058855): ATP-dependent RNA helicase DDX19A isoform X1 [K18655; EC 5.6.2.7]
- 120060664: LOW QUALITY PROTEIN: ATP-dependent RNA helicase DDX19B-like [K18655; EC 5.6.2.7]
- gle1 (120063143): nucleoporin GLE1 [K18723]
- tnpo1 (120020958): transportin-1 [K18752]
- 120025869: transportin-1 [K18752]
- ipo5 (120033151): importin-5 [K20222]
- 120047413: transmembrane protein 33-like [K20724]
- 120062237: transmembrane protein 33-like [K20724]
- 120033611: importin subunit alpha-4-like isoform X1 [K23583]
- 120051404: importin subunit alpha-4-like isoform X1 [K23583]
- ipo11 (120043701): importin-11 [K25201]
- 120058415: exportin-4-like [K25203]
- xpo6 (120033642): exportin-6 [K25204]
